MapMan bin: RNA processing > organelle machinery > RNA modification > C-to-U RNA editing > PPR-type RNA editing factor activities > RNA editing factor (MEF35)
Species: Solanum lycopersicum
Database: MapMan bin assignment (PLAZA 5.0)
Identifier: 16.11.3.3.4.25
Parent bin: RNA processing > organelle machinery > RNA modification > C-to-U RNA editing > PPR-type RNA editing factor activities

Genes assigned to this bin (1):
- LOC101250161 (PPR protein MEF35-like)
